GA12 biosynthesis

Organism: Aquilegia coerulea
Source: AcoeruleaCyc enzyme list, placed on PMN pathways by enzyme name (computationally predicted pathway/genome database)

Steps:
1. H+ + ent-kaurene + dioxygen + NADPH => H2O + NADP+ + ent-kaurenol (EC 1.14.13.78; 1.14.13.78-RXN)
   enzyme: ent-kaur-16-ene oxidase, encoded by Aqcoe6G099400
2. ent-kaurenol + NADPH + H+ + dioxygen => ent-kaurenal + NADP+ + 2 H2O (EC 1.14.13.78; RXN-5242)
   enzyme: ent-kaurenol 19-dehydrogenase, encoded by Aqcoe6G099400
3. ent-kaurenal + NADPH + dioxygen => ent-kaur-16-en-19-oate + NADP+ + H2O (EC 1.14.13.78; RXN-7580)
   enzyme: ent-kaurenal 19-hydroxylase, encoded by Aqcoe6G099400
4. H+ + ent-kaur-16-en-19-oate + dioxygen + NADPH => ent-7α-hydroxykaur-16-en-19-oate + H2O + NADP+ (EC 1.14.13.79; 1.14.13.79-RXN)
   enzyme: ent-kaurenoate monooxygenase, encoded by Aqcoe2G056300, Aqcoe3G094000, Aqcoe3G091100, Aqcoe3G237500, Aqcoe3G237600, Aqcoe3G092900, Aqcoe3G237400, Aqcoe3G093600, Aqcoe3G090800, Aqcoe3G093500, Aqcoe3G237000
5. ent-7α-hydroxykaur-16-en-19-oate + NADPH + H+ + dioxygen => gibberellin A12-aldehyde + NADP+ + 2 H2O (EC 1.14.13.79; RXN1F-160)
   no enzyme is linked to this step in the database
6. gibberellin A12-aldehyde + NADPH + dioxygen => gibberellin A12 + NADP+ + H2O (EC 1.14.13.79; RXN1F-161)
   enzyme: GA12-aldehyde monooxygenase, encoded by Aqcoe2G056300, Aqcoe3G094000, Aqcoe3G091100, Aqcoe3G237500, Aqcoe3G237600, Aqcoe3G092900, Aqcoe3G237400, Aqcoe3G093600, Aqcoe3G090800, Aqcoe3G093500, Aqcoe3G237000

Genes (12): Aqcoe6G099400, Aqcoe2G056300, Aqcoe3G094000, Aqcoe3G091100, Aqcoe3G237500, Aqcoe3G237600, Aqcoe3G092900, Aqcoe3G237400, Aqcoe3G093600, Aqcoe3G090800, Aqcoe3G093500, Aqcoe3G237000

Identifier: PWY-5034
Synonyms: gibberellin A12 biosynthesis
Pathway class: Gibberellin and Gibberellin Precursor Biosynthesis
Part of: superpathway of gibberellin GA12 biosynthesis
Linked pathways: gibberellin A12 -> gibberellin biosynthesis I (non C-3, non C-13 hydroxylation) -> gibberellin biosynthesis II (early C-3 hydroxylation) -> gibberellin biosynthesis III (early C-13 hydroxylation); ent-kaurene -> ent-kaurene biosynthesis I
Evidence in the reference record: experimental
References: PMID 12805613

Summary (from the reference record of this pathway):
General information: The conversion of ent-kaurene into GA12 is the second step in the gibberellin biosynthesis pathway. In higher plants, this process occurs in the endoplasmic reticulum. This conversion requires six oxidation steps performed by two multifunctional enzymes: ent-kaurene oxidase, a membrane-associated cytochrome P450 monooxygenase and ent-kaurenoic acid oxidase another P450. The former catalyzes the sequential oxidation of the C-19 methyl group of ent-kaurene via the alcohol and the aldehyde to the carboxylic acid ent-kaurenoic acid; the latter catalyzes the triple oxidation of ent-kaurenoic acid first on C-7, then on C-6 (this step involves the contraction of ring B from six C atoms to five, thereby transforming the ent-kaurane carbon skeleton to the ent-gibberellane structure) and C-7 again to form GA12. GA12 is a branch point gibberellin in higher plants, further undergoing various oxidations and cyclizations to form the whole spectrum of gibberellins.
